Organism: Flavobacterium pallidum. Proteins placed by automatic annotation (unreviewed entries).

Sub-pathway: L-alanine and anthranilate from L-kynurenine
Step 1 of 1: kynureninase (EC 3.7.1.3). Genes: kynU (HYN49_06220, A0A2S1SGI7)
  L-kynurenine + H2O = anthranilate + L-alanine + H(+) [RHEA:16813]
  3-hydroxy-L-kynurenine + H2O = 3-hydroxyanthranilate + L-alanine + H(+) [RHEA:25143]

Pathway: L-kynurenine degradation (amino-acid degradation) in Flavobacterium pallidum.
